Pathway: Pentose and glucuronate interconversions - Mycobacterium spongiae
KEGG pathway mspg00040
Organism: Mycobacterium spongiae (Prokaryotes > Bacteria > Actinomycetota > Mycobacterium)
The steps and any description are KEGG's general ones. This genome's genes are matched to them by orthology.
Class: Metabolism > Carbohydrate metabolism

[Reactions]
UDP-glucose <=> UDP-glucuronate. UDP-glucose + H2O + 2 NAD+ <=> UDP-glucuronate + 2 NADH + 2 H+ (R00286, EC 1.1.1.22). Catalysed by UDPglucose 6-dehydrogenase: F6B93_02315.
D-Xylulose <=> D-Xylulose 5-phosphate. ATP + D-Xylulose <=> ADP + D-Xylulose 5-phosphate (R01639, EC 2.7.1.17). Catalysed by xylulokinase: F6B93_04500.
D-Glucose 1-phosphate => UDP-glucose. UTP + D-Glucose 1-phosphate <=> Diphosphate + UDP-glucose (R00289, EC 2.7.7.9). Catalysed by UTP--glucose-1-phosphate uridylyltransferase: F6B93_18005.
D-Ribulose 5-phosphate <=> D-Xylulose 5-phosphate (R01529, EC 5.1.3.1). Catalysed by ribulose-phosphate 3-epimerase: rpe (F6B93_09130).
D-Ribulose 1-phosphate <=> Glycerone phosphate + Glycolaldehyde (R12696, EC 4.1.2.17). Catalysed by L-fuculose-phosphate aldolase: F6B93_04490.
